MapMan bin: Solute transport > channels > MIP family > tonoplast intrinsic protein (TIP)
Species: Lotus japonicus
Database: MapMan bin assignment (PLAZA 5.0)
Identifier: 24.3.1.3
Parent bin: Solute transport > channels > MIP family

Genes assigned to this bin (10):
Lj3g0020106, Lj3g0024787, Lj2g0013575, Lj5g0003931, Lj2g0020256, Lj3g0019890, Lj1g0016663, Lj5g0024851, Lj3g0015474, Lj1g0021798
